KBase model GCF_001439585.2: Nicotinate and nicotinamide metabolism
Organism: Aneurinibacillus sp. XH2
9 reactions and 11 genes.
The model file names no subsystems; reactions are grouped by the subsystem or pathway that their identifiers have in BiGG, VMH, KEGG or MetaCyc, so a group may be only a fragment of its pathway.

1. N-Ribosylnicotinamide:orthophosphate ribosyltransferase, EC 2.4.2.1
   Phosphate + N-Ribosylnicotinamide <=> H+ + Nicotinamide + Ribose 1-phosphate  (cytosol)
   Genes: ACH33_RS12935 and ACH33_RS12930 and ACH33_RS14875
   KEGG R02294

2. Nicotinate D-ribonucleoside:orthophosphate ribosyltransferase, EC 2.4.2.1
   Phosphate + Nicotinate D-ribonucleoside <=> H+ + Niacin + Ribose 1-phosphate  (cytosol)
   Genes: ACH33_RS12935 and ACH33_RS12930 and ACH33_RS14875
   KEGG R02295

3. Nicotinate D-ribonucleotide:diphosphate phosphoribosyltransferase, EC 2.4.2.11
   PPi + Nicotinate ribonucleotide <=> PRPP + Niacin  (cytosol)
   Genes: ACH33_RS05140 and ACH33_RS09855
   KEGG R01724

4. Nicotinate-nucleotide:pyrophosphate phosphoribosyltransferase (carboxylating), EC 2.4.2.19
   H+ + PRPP + Quinolinate => CO2 + PPi + Nicotinate ribonucleotide  (cytosol)
   Genes: ACH33_RS18145
   KEGG R03348

5. ATP:nicotinamide-nucleotide adenylyltransferase, EC 2.7.7.1, 2.7.7.18
   ATP + Nicotinate ribonucleotide <=> PPi + Deamido-NAD  (cytosol)
   Genes: ACH33_RS05170
   KEGG R03005

6. deamido-NAD+:ammonia ligase (AMP-forming), EC 6.3.1.5, 6.3.5.1
   ATP + NH3 + Deamido-NAD => NAD + PPi + AMP + 2 H+  (cytosol)
   Genes: ACH33_RS10530
   KEGG R00189

7. ATP:NAD+ 2'-phosphotransferase, EC 2.7.1.23
   ATP + NAD <=> NADP + ADP + H+  (cytosol)
   Genes: ACH33_RS06435
   KEGG R00104

8. L-aspartate:oxygen oxidoreductase, EC 1.4.3.16
   O2 + L-Aspartate => H2O2 + H+ + Iminoaspartate  (cytosol)
   Genes: ACH33_RS18150
   KEGG R00481

9. glycerone phosphate:iminosuccinate alkyltransferase (cyclizing), EC 2.5.1.72
   Glycerone-phosphate + Iminoaspartate => 2 H2O + Phosphate + Quinolinate  (cytosol)
   Genes: ACH33_RS18155
   KEGG R04292

Genes: ACH33_RS18155, ACH33_RS18145, ACH33_RS05170, ACH33_RS12935, ACH33_RS12930, ACH33_RS14875, ACH33_RS05140, ACH33_RS09855, ACH33_RS06435, ACH33_RS18150, ACH33_RS10530